Chloroalkane and chloroalkene degradation - Aeromicrobium sp. A1-2
KEGG pathway aeb00625
Organism: Aeromicrobium sp. A1-2 (Prokaryotes > Bacteria > Actinomycetota > Aeromicrobium)
The steps and any description are KEGG's general ones. This genome's genes are matched to them by orthology.
Class: Metabolism > Xenobiotics biodegradation and metabolism

Reactions:
1,2-Dichloroethane => 2-Chloroethanol. 1,2-Dichloroethane + H2O <=> 2-Chloroethanol + Hydrochloric acid (R05284, EC 3.8.1.5). Catalysed by haloalkane dehalogenase: C6I20_05195, C6I20_14585.
Chloroacetaldehyde => Chloroacetic acid. Chloroacetaldehyde + NAD+ + H2O <=> Chloroacetic acid + NADH + H+ (R05286, EC 1.2.1.3). Catalysed by aldehyde dehydrogenase (NAD+): C6I20_02215.
Chloroacetic acid => Glycolate. Chloroacetic acid + H2O <=> Glycolate + Hydrochloric acid (R05287, EC 3.8.1.2). Catalysed by 2-haloacid dehalogenase: C6I20_10705.
trans-1,3-Dichloropropene => trans-3-Chloro-2-propene-1-ol. trans-1,3-Dichloropropene + H2O <=> trans-3-Chloro-2-propene-1-ol + Hydrochloric acid (R05367, EC 3.8.1.5). Catalysed by haloalkane dehalogenase: C6I20_05195, C6I20_14585.
trans-3-Chloroallyl aldehyde => trans-3-Chloroacrylic acid. trans-3-Chloroallyl aldehyde + H2O <=> trans-3-Chloroacrylic acid + 2 H+ (R05237, EC 1.2.1.3). Catalysed by aldehyde dehydrogenase (NAD+): C6I20_02215.
cis-1,3-Dichloropropene => cis-3-Chloro-2-propene-1-ol. cis-1,3-Dichloropropene + H2O <=> cis-3-Chloro-2-propene-1-ol + Hydrochloric acid (R05368, EC 3.8.1.5). Catalysed by haloalkane dehalogenase: C6I20_05195, C6I20_14585.
cis-3-Chloroallyl aldehyde => cis-3-Chloroacrylic acid. cis-3-Chloroallyl aldehyde + H2O <=> cis-3-Chloroacrylic acid + 2 H+ (R05238, EC 1.2.1.3). Catalysed by aldehyde dehydrogenase (NAD+): C6I20_02215.

Other genes on the map:
C6I20_15120: haloalkane dehalogenase
